AGORA2 Bacteroides xylanisolvens ERR2230096: Cell wall biosynthesis
Organism: Bacteroides xylanisolvens ERR2230096
19 reactions and 16 genes.

1. glucosamine-1-phosphate N-acetyltransferase, EC 2.3.1.157
   Acetyl-CoA + D-Glucosamine 1-phosphate → N-Acetyl-D-glucosamine 1-phosphate + Coenzyme A + proton  (cytosol)
   MetaNetX MNXR2417

2. glutamine synthetase (uaaAgld), EC 6.3.1.2
   ATP + Ammonium + Undecaprenyl-diphospho-N-acetylmuramoyl-(N-acetylglucosamine)-L-alanyl-D-glutamyl-L-lysyl-D-alanyl-D-alanine → ADP + proton + hydrogenphosphate + Undecaprenyl-diphospho-N-acetylmuramoyl-(N-acetylglucosamine)-L-alanyl-D-glutaminyl-L-lysyl-D-alanyl-D-alanine  (cytosol)
   Genes: ERR2230096.contigs.RAST.CDS.460
   MetaNetX MNXR83019

3. phosphoglucosamine mutase, EC 5.4.2.10
   D-Glucosamine 1-phosphate ⇌ D-Glucosamine 6-phosphate  (cytosol)
   Genes: ERR2230096.contigs.RAST.CDS.5154
   MetaNetX MNXR4183

4. DTDP-4-Dehydrorhamnose 3, 5-Epimerase, EC 5.1.3.13
   dTDP-4-dehydro-6-deoxy-alpha-D-glucose(2-) → dTDP-4-dehydro-6-deoxy-L-mannose(2-)  (cytosol)
   Genes: ERR2230096.contigs.RAST.CDS.1453
   MetaNetX MNXR74752

5. teichuronic acid n=45 unlinked GalNAc-GlcA repeated
   45 UDP-N-acetyl-D-galactosamine(2-) + 45 UDP-D-glucuronate ⇌ 45 proton + teichuronic acid (GlcA + GalNac, 45 repeating unit) + 45 UDP + 45 UMP  (cytosol)
   Genes: unknown genes and ERR2230096.contigs.RAST.CDS.3429 and unknown genes
   MetaNetX MNXR67395

6. UDP-N-acetylenolpyruvoylglucosamine reductase, EC 1.1.1.158
   proton + Nicotinamide adenine dinucleotide phosphate - reduced + UDP-N-acetyl-3-O-(1-carboxyvinyl)-D-glucosamine → Nicotinamide adenine dinucleotide phosphate + UDP-N-acetylmuramate  (cytosol)
   Genes: ERR2230096.contigs.RAST.CDS.4783 or ERR2230096.contigs.RAST.CDS.3242
   MetaNetX MNXR55988

7. UDP-N-acetylmuramoyl-L-alanine synthetase, EC 6.3.2.8
   L-alanine + ATP + UDP-N-acetylmuramate → ADP + proton + hydrogenphosphate + UDP-N-acetylmuramoyl-L-alanine  (cytosol)
   Genes: ERR2230096.contigs.RAST.CDS.601
   MetaNetX MNXR55986

8. UDP-N-acetylmuramoyl-L-alanyl-D-glutamate synthetase, EC 6.3.2.9
   ATP + D-Glutamate + UDP-N-acetylmuramoyl-L-alanine → ADP + proton + hydrogenphosphate + UDP-N-acetylmuramoyl-L-alanyl-D-glutamate  (cytosol)
   Genes: ERR2230096.contigs.RAST.CDS.604
   MetaNetX MNXR5205

9. UDP-N-acetylmuramoyl-L-alanyl-D-glutamyl-meso-2,6-diaminopimelate synthetase, EC 6.3.2.13
   meso-2,6-Diaminoheptanedioate + ATP + UDP-N-acetylmuramoyl-L-alanyl-D-glutamate → ADP + proton + hydrogenphosphate + UDP-N-acetylmuramoyl-L-alanyl-D-gamma-glutamyl-meso-2,6-diaminopimelate  (cytosol)
   Genes: ERR2230096.contigs.RAST.CDS.606
   MetaNetX MNXR5186

10. UDP-N-acetylmuramoyl-L-alanyl-D-glutamyl-meso-2,6-diaminopimeloyl-D-alanyl-D-alanine synthetase, EC 6.3.2.15
   D-Alanyl-D-alanine + ATP + UDP-N-acetylmuramoyl-L-alanyl-D-gamma-glutamyl-meso-2,6-diaminopimelate → ADP + proton + hydrogenphosphate + UDP-N-acetylmuramoyl-L-alanyl-D-glutamyl-meso-2,6-diaminopimeloyl-D-alanyl-D-alanine  (cytosol)
   MetaNetX MNXR5251

11. phospho-N-acetylmuramoyl-pentapeptide-transferase (meso-2,6-diaminopimelate), EC 2.7.8.13
   Undecaprenyl phosphate + UDP-N-acetylmuramoyl-L-alanyl-D-glutamyl-meso-2,6-diaminopimeloyl-D-alanyl-D-alanine → Undecaprenyl-diphospho-N-acetylmuramoyl-L-alanyl-D-glutamyl-meso-2,6-diaminopimeloyl-D-alanyl-D-alanine + UMP  (cytosol)
   Genes: ERR2230096.contigs.RAST.CDS.605
   MetaNetX MNXR4101

12. UDP-N-acetylglucosamine-N-acetylmuramyl-(pentapeptide)pyrophosphoryl-undecaprenol N-acetylglucosamine transferase, EC 2.4.1.227
   UDP-N-acetyl-alpha-D-glucosamine(2-) + Undecaprenyl-diphospho-N-acetylmuramoyl-L-alanyl-D-glutamyl-meso-2,6-diaminopimeloyl-D-alanyl-D-alanine → proton + Undecaprenyl-diphospho-N-acetylmuramoyl-(N-acetylglucosamine)-L-ala-D-glu-meso-2,6-diaminopimeloyl-D-ala-D-ala + UDP  (cytosol)
   Genes: ERR2230096.contigs.RAST.CDS.602
   MetaNetX MNXR55985

13. glutamine synthetase (uaagmda), EC 6.3.1.2
   ATP + Ammonium + Undecaprenyl-diphospho-N-acetylmuramoyl-(N-acetylglucosamine)-L-ala-D-glu-meso-2,6-diaminopimeloyl-D-ala-D-ala → ADP + proton + hydrogenphosphate + Undecaprenyl-diphospho-N-acetylmuramoyl-(N-acetylglucosamine)-L-alanyl-D-glutaminyl-meso-2,6-diaminopimeloyl-D-alanyl-D-alanine  (cytosol)
   Genes: ERR2230096.contigs.RAST.CDS.460
   MetaNetX MNXR83021

14. Peptidoglycan subunit synthesis
   Peptidoglycan polymer (n-1 subunits) + proton + Undecaprenyl-diphospho-N-acetylmuramoyl-(N-acetylglucosamine)-L-ala-D-glu-meso-2,6-diaminopimeloyl-D-ala-D-ala → Peptidoglycan polymer (n subunits) + Carbon dioxide + Undecaprenyl diphosphate  (cytosol)
   Genes: ERR2230096.contigs.RAST.CDS.864 or ERR2230096.contigs.RAST.CDS.1104
   MetaNetX MNXR67415

15. undecaprenyl-diphosphatase, EC 3.6.1.27
   Water + Undecaprenyl diphosphate → proton + hydrogenphosphate + Undecaprenyl phosphate  (cytosol)
   Genes: ERR2230096.contigs.RAST.CDS.169
   MetaNetX MNXR55989

16. phospho-N-acetylmuramoyl-pentapeptide-transferase (gamma-glutamate), EC 2.7.8.13
   UDP-N-acetylmuramoyl-L-alanyl-gamma-D-glutamyl-L-lysyl-D-alanyl-D-alanine + Undecaprenyl phosphate → Undecaprenyl-diphospho-N-acetylmuramoyl-L-alanyl-gamma-D-glutamyl-L-lysyl-D-alanyl-D-alanine + UMP  (cytosol)
   Genes: ERR2230096.contigs.RAST.CDS.605
   MetaNetX MNXR55822

17. UDP-N-acetylglucosamine-N-acetylmuramyl-(pentapeptide)pyrophosphoryl-undecaprenol N-acetylglucosamine transferase, EC 2.4.1.227
   Undecaprenyl-diphospho-N-acetylmuramoyl-L-alanyl-gamma-D-glutamyl-L-lysyl-D-alanyl-D-alanine + UDP-N-acetyl-alpha-D-glucosamine(2-) → proton + Undecaprenyl-diphospho-N-acetylmuramoyl-(N-acetylglucosamine)-L-alanyl-gamma-D-glutamyl-L-lysyl-D-alanyl-D-alanine + UDP  (cytosol)
   Genes: ERR2230096.contigs.RAST.CDS.602
   MetaNetX MNXR55984

18. glutamine synthetase (uaaGgla), EC 6.3.1.2
   ATP + Ammonium + Undecaprenyl-diphospho-N-acetylmuramoyl-(N-acetylglucosamine)-L-alanyl-gamma-D-glutamyl-L-lysyl-D-alanyl-D-alanine → ADP + proton + hydrogenphosphate + Undecaprenyl-diphospho-N-acetylmuramoyl-(N-acetylglucosamine)-L-alanyl-D-isoglutaminyl-L-lysyl-D-alanyl-D-alanine  (cytosol)
   Genes: ERR2230096.contigs.RAST.CDS.460
   MetaNetX MNXR83020

19. Undecaprenyl diphosphate synthase, EC 2.5.1.31
   Farnesyl diphosphate + 8 Isopentenyl diphosphate → 8 Diphosphate + Undecaprenyl diphosphate  (cytosol)
   Genes: ERR2230096.contigs.RAST.CDS.2444 or ERR2230096.contigs.RAST.CDS.306
   MetaNetX MNXR55990

Genes: ERR2230096.contigs.RAST.CDS.460, ERR2230096.contigs.RAST.CDS.605, ERR2230096.contigs.RAST.CDS.864, ERR2230096.contigs.RAST.CDS.1104, ERR2230096.contigs.RAST.CDS.5154, ERR2230096.contigs.RAST.CDS.1453, ERR2230096.contigs.RAST.CDS.3429, ERR2230096.contigs.RAST.CDS.606, ERR2230096.contigs.RAST.CDS.602, ERR2230096.contigs.RAST.CDS.604, ERR2230096.contigs.RAST.CDS.601, ERR2230096.contigs.RAST.CDS.4783, ERR2230096.contigs.RAST.CDS.3242, ERR2230096.contigs.RAST.CDS.169, ERR2230096.contigs.RAST.CDS.2444, ERR2230096.contigs.RAST.CDS.306